UDP-alpha-D-glucuronate biosynthesis in Chenopodium quinoa

Class: Nucleotide-sugar biosynthesis. Proteins placed by automatic annotation (unreviewed entries).

Sub-pathway: UDP-alpha-D-glucuronate from UDP-alpha-D-glucose
Step 1 of 1: UDP-glucose 6-dehydrogenase (EC 1.1.1.22). Genes: LOC110686138 (A0A803L7U7), LOC110700674 (A0A803L9G3), LOC110735086 (A0A803LSH5), LOC110726369 (A0A803M0V8), AUR62024968 (A0A803M7U2)
  UDP-alpha-D-glucose + 2 NAD(+) + H2O = UDP-alpha-D-glucuronate + 2 NADH + 3 H(+) [RHEA:23596]
